Pathway: beta-Lactam resistance - Geodermatophilus obscurus
KEGG pathway gob01501
Organism: Geodermatophilus obscurus (Prokaryotes > Bacteria > Actinomycetota > Geodermatophilus)
Genes are placed on KEGG's reference pathway by orthology. The organism may not use every step.
Class: Human Diseases > Drug resistance: antimicrobial

The beta-lactam antibiotics are the most widely used group of antibiotics, which exert their effect by interfering with the structural crosslinking of peptidoglycans in bacterial cell walls. Over the past decades, a rapid increase in the number of beta-lactam-resistant clinical isolates is observed. Bacterial resistance to beta-lactam antibiotics can be achieved by any of the following strategies: producing inactivating enzymes called beta-lactamases, altering the beta-lactam targets of penicillin-binding proteins (PBPs), reducing transport of beta-lactams into the periplasmic space via changes in porins, and using the mechanisms for exclusion of beta-lactams by way of efflux pumps. Resistance may result from intrinsic properties of organisms, through gene mutations, and through plasmid- and transposon-specified genes.

Interactions and regulation (reference wiring, genes placed by orthology):
* Key: -> activation, -| inhibition, => induced expression, =| repressed expression, --- binding, -+- dissociation, ..> indirect effect, -/- lost interaction, ... state change.
* beta-Lactam antibiotics -| Gobs_3268 [ftsI]
* beta-Lactam antibiotics -> Gobs_1079 [oppA] group (Gobs_1079 [oppA], Gobs_1080 [oppB], Gobs_1081 [oppC], Gobs_1082 [oppD], Gobs_1083 [oppF]) (indirect effect)
* beta-Lactam antibiotics -> Gobs_3608 [blaR1]
* Gobs_1079 [oppA] group -> Gobs_0385 [nagZ] (indirect effect)

Genes:
* Gobs_0385: Beta-N-acetylhexosaminidase [K01207; EC 3.2.1.52]
* Gobs_1079: extracellular solute-binding protein family 5 [K15580]
* Gobs_1080: binding-protein-dependent transport systems inner membrane component [K15581]
* Gobs_1081: binding-protein-dependent transport systems inner membrane component [K15582]
* Gobs_1082: oligopeptide/dipeptide ABC transporter, ATPase subunit [K15583]
* Gobs_1083: oligopeptide/dipeptide ABC transporter, ATPase subunit [K10823]
* Gobs_3608: peptidase M48 Ste24p [K02172]
* Gobs_3268: Peptidoglycan glycosyltransferase [K03587; EC 3.4.16.4]

Related pathways:
* Peptidoglycan biosynthesis
